Organism: Homo sapiens

Predicted complexes listed under this subunit:
KRT23, [this subunit] [hu.MAP]
PRPH, [this subunit] [hu.MAP2]

Subunit: SYNC